Phosphatidylcholine biosynthesis in Grus americana

Class: Phospholipid metabolism. Proteins placed by automatic annotation (unreviewed entries).

Sub-pathway: phosphatidylcholine from phosphocholine
Step 1 of 2: choline-phosphate cytidylyltransferase (EC 2.7.7.15). Genes: Pcyt1a (GRUAME_R06126, A0A850TEG5), Pcyt1b (GRUAME_R02512, A0A850U1I2)
  phosphocholine + CTP + H(+) = CDP-choline + diphosphate [RHEA:18997]

Not placed at a step:
Member. Genes: Pemt (GRUAME_R03601, A0A850TM13)
  1,2-di-(9Z-octadecenoyl)-sn-glycero-3-phosphoethanolamine + S-adenosyl-L-methionine = 1,2-di-(9Z-octadecenoyl)-sn-glycero-3-phospho-N-methylethanolamine + S-adenosyl-L-homocysteine + H(+) [RHEA:70619]
  1,2-di-(9Z,12Z-octadecadienoyl)-sn-glycero-3-phosphoethanolamine + S-adenosyl-L-methionine = 1,2-di-(9Z,12Z-octadecadienoyl)-sn-glycero-3-phospho-N-methylethanolamine + S-adenosyl-L-homocysteine + H(+) [RHEA:70739]
  1-hexadecanoyl-2-(4Z,7Z,10Z,13Z,16Z,19Z-docosahexaenoyl)-sn-glycero-3-phosphoethanolamine + S-adenosyl-L-methionine = 1-hexadecanoyl-2-(4Z,7Z,10Z,13Z,16Z,19Z-docosahexaenoyl)-sn-glycero-3-phospho-N-methylethanolamine + S-adenosyl-L-homocysteine + H(+) [RHEA:70763]
  1,2-di-(9Z-octadecenoyl)-sn-glycero-3-phospho-N-methylethanolamine + S-adenosyl-L-methionine = 1,2-di-(9Z-octadecenoyl)-sn-glycero-3-phospho-N,N-dimethylethanolamine + S-adenosyl-L-homocysteine + H(+) [RHEA:46112]
  1,2-di-(9Z,12Z-octadecadienoyl)-sn-glycero-3-phospho-N-methylethanolamine + S-adenosyl-L-methionine = 1,2-di-(9Z,12Z-octadecadienoyl)-sn-glycero-3-phospho-N,N-dimethylethanolamine + S-adenosyl-L-homocysteine + H(+) [RHEA:70743]
  1,2-di-(9Z-octadecenoyl)-sn-glycero-3-phospho-N,N-dimethylethanolamine + S-adenosyl-L-methionine = 1,2-di-(9Z-octadecenoyl)-sn-glycero-3-phosphocholine + S-adenosyl-L-homocysteine + H(+) [RHEA:70623]
  1-hexadecanoyl-2-(4Z,7Z,10Z,13Z,16Z,19Z-docosahexaenoyl)-sn-glycero-3-phospho-N,N-dimethylethanolamine + S-adenosyl-L-methionine = 1-hexadecanoyl-2-(4Z,7Z,10Z,13Z,16Z,19Z-docosahexaenoyl)-sn-glycero-3-phosphocholine + S-adenosyl-L-homocysteine + H(+) [RHEA:70771]
  1,2-di-(9Z,12Z-octadecadienoyl)-sn-glycero-3-phospho-N,N-dimethylethanolamine + S-adenosyl-L-methionine = 1,2-di-(9Z,12Z-octadecadienoyl)-sn-glycero-3-phosphocholine + S-adenosyl-L-homocysteine + H(+) [RHEA:70747]
  1-hexadecanoyl-2-(4Z,7Z,10Z,13Z,16Z,19Z-docosahexaenoyl)-sn-glycero-3-phospho-N-methylethanolamine + S-adenosyl-L-methionine = 1-hexadecanoyl-2-(4Z,7Z,10Z,13Z,16Z,19Z-docosahexaenoyl)-sn-glycero-3-phospho-N,N-dimethylethanolamine + S-adenosyl-L-homocysteine + H(+) [RHEA:70767]
  1,2-di-(9Z,12Z,15Z-octadecatrienoyl)-sn-glycero-3-phosphoethanolamine + S-adenosyl-L-methionine = 1,2-di-(9Z,12Z,15Z-octadecatrienoyl)-sn-glycero-3-phospho-N-methylethanolamine + S-adenosyl-L-homocysteine + H(+) [RHEA:70751]
  1,2-di-(9Z,12Z,15Z-octadecatrienoyl)-sn-glycero-3-phospho-N,N-dimethylethanolamine + S-adenosyl-L-methionine = 1,2-di-(9Z,12Z,15Z-octadecatrienoyl)-sn-glycero-3-phosphocholine + S-adenosyl-L-homocysteine + H(+) [RHEA:70759]
  1,2-di-(9Z,12Z,15Z-octadecatrienoyl)-sn-glycero-3-phospho-N-methylethanolamine + S-adenosyl-L-methionine = 1,2-di-(9Z,12Z,15Z-octadecatrienoyl)-sn-glycero-3-phospho-N,N-dimethylethanolamine + S-adenosyl-L-homocysteine + H(+) [RHEA:70755]
